Organism: Henriciella algicola. Proteins placed by automatic annotation (unreviewed entries).

Sub-pathway: isopentenyl diphosphate from 1-deoxy-D-xylulose 5-phosphate
Step 1 of 6: 1-deoxy-D-xylulose-5-phosphate reductoisomerase (EC 1.1.1.267). Genes: dxr (D1222_11115, A0A399REJ4)
  2-C-methyl-D-erythritol 4-phosphate + NADP(+) = 1-deoxy-D-xylulose 5-phosphate + NADPH + H(+) [RHEA:13717]
Step 3 of 6: 4-(cytidine 5'-diphospho)-2-C-methyl-D-erythritol kinase (EC 2.7.1.148). Genes: ispE (D1222_01370, A0A399RI22)
  4-CDP-2-C-methyl-D-erythritol + ATP = 4-CDP-2-C-methyl-D-erythritol 2-phosphate + ADP + H(+) [RHEA:18437]
Step 4 of 6: 2-C-methyl-D-erythritol 2,4-cyclodiphosphate synthase (EC 4.6.1.12); 2-C-methyl-D-erythritol 4-phosphate cytidylyltransferase (EC 2.7.7.60). Genes: ispDF (D1222_11315, A0A399REK2)
  4-CDP-2-C-methyl-D-erythritol 2-phosphate = 2-C-methyl-D-erythritol 2,4-cyclic diphosphate + CMP [RHEA:23864]
  2-C-methyl-D-erythritol 4-phosphate + CTP + H(+) = 4-CDP-2-C-methyl-D-erythritol + diphosphate [RHEA:13429]
Step 5 of 6: (E)-4-hydroxy-3-methylbut-2-enyl-diphosphate synthase (flavodoxin) (EC 1.17.7.3). Genes: ispG (D1222_07290, A0A399RQ17)
  (2E)-4-hydroxy-3-methylbut-2-enyl diphosphate + oxidized [flavodoxin] + H2O + 2 H(+) = 2-C-methyl-D-erythritol 2,4-cyclic diphosphate + reduced [flavodoxin] [RHEA:43604]
Step 6 of 6: 4-hydroxy-3-methylbut-2-enyl diphosphate reductase (EC 1.17.7.4). Genes: ispH (D1222_14615, A0A399R888)
  dimethylallyl diphosphate + 2 oxidized [2Fe-2S]-[ferredoxin] + H2O = (2E)-4-hydroxy-3-methylbut-2-enyl diphosphate + 2 reduced [2Fe-2S]-[ferredoxin] + 2 H(+) [RHEA:24825]
  isopentenyl diphosphate + 2 oxidized [2Fe-2S]-[ferredoxin] + H2O = (2E)-4-hydroxy-3-methylbut-2-enyl diphosphate + 2 reduced [2Fe-2S]-[ferredoxin] + 2 H(+) [RHEA:24488]

Pathway: isopentenyl diphosphate biosynthesis via DXP pathway (isoprenoid biosynthesis) in Henriciella algicola.
